A KEGG organism pathway
Organism: Thermosynechococcus vestitus (Prokaryotes > Bacteria > Cyanobacteriota > Thermosynechococcus)
The steps and any description are KEGG's general ones. This genome's genes are matched to them by orthology.

[Genes]
* rpoB (tll0642): RNA polymerase beta subunit [K03043; EC 2.7.7.6]
* rpoC2 (tll0640): RNA polymerase beta prime subunit [K03046; EC 2.7.7.6]
* rpoC1 (tll0641): RNA polymerase gamma-subunit [K03046; EC 2.7.7.6]
* rpoA (tlr0105): RNA polymerase alpha subunit [K03040; EC 2.7.7.6]
* ycf61 (tsr2257): ORF_ID:tsr2257; probable DNA-directed RNA polymerase omega subunit [K03060; EC 2.7.7.6]

This pathway is RNA polymerase - Thermosynechococcus vestitus.
KEGG pathway tel03020
Class: Genetic Information Processing > Transcription
